# Protein translocation > plasmodesmata intercellular trafficking > regulatory protein (MPB2C)

Organism: Saccharum spontaneum
Source: MapMan bin assignment (PLAZA 5.0)

Genes assigned to this bin (9):
Sspon.02G0012260-1A, Sspon.02G0012260-2B, Sspon.02G0012260-3C, Sspon.08G0009900-1A, Sspon.08G0009900-1P, Sspon.08G0009900-2B, Sspon.08G0009900-3C, Sspon.08G0009900-3P, Sspon.08G0009900-4D

Identifier: 23.6.2
Parent bin: Protein translocation > plasmodesmata intercellular trafficking
